Organism: Bradyrhizobium daqingense. Proteins placed by automatic annotation (unreviewed entries).

Sub-pathway: AMP from ADP
Step 1 of 1: adenylate kinase (EC 2.7.4.3). Genes: adk (IQ17_01341, A0A562LLM8)
  AMP + ATP = 2 ADP [RHEA:12973]

Sub-pathway: AMP from adenine
Step 1 of 1: adenine phosphoribosyltransferase (EC 2.4.2.7). Genes: apt (IQ17_03927, A0A562L8U7)
  AMP + diphosphate = 5-phospho-alpha-D-ribose 1-diphosphate + adenine [RHEA:16609]

Pathway: AMP biosynthesis via salvage pathway (purine metabolism) in Bradyrhizobium daqingense.
